O-Antigen nucleotide sugar biosynthesis - Flavobacterium nackdongense
KEGG pathway fnk00541
Organism: Flavobacterium nackdongense (Prokaryotes > Bacteria > Bacteroidota > Flavobacterium)
Derived from the reference map by orthology, which does not show that the pathway is active here.
Class: Metabolism > Glycan biosynthesis and metabolism

## CMP-KDO biosynthesis, ribulose-5P => CMP-KDO (module M00063, complete in this genome)
1. D-Ribulose 5-phosphate <=> D-Arabinose 5-phosphate. D-Arabinose 5-phosphate <=> D-Ribulose 5-phosphate (R01530, EC 5.3.1.13). Catalysed by arabinose-5-phosphate isomerase: E1750_06005.
2. D-Arabinose 5-phosphate => 3-Deoxy-D-manno-octulosonate 8-phosphate. 3-Deoxy-D-manno-octulosonate 8-phosphate + Orthophosphate <=> Phosphoenolpyruvate + D-Arabinose 5-phosphate + H2O (R03254, EC 2.5.1.55). Catalysed by 2-dehydro-3-deoxyphosphooctonate aldolase (KDO 8-P synthase): E1750_05515.
3. 3-Deoxy-D-manno-octulosonate 8-phosphate => 3-Deoxy-D-manno-octulosonate. 3-Deoxy-D-manno-octulosonate 8-phosphate + H2O <=> 3-Deoxy-D-manno-octulosonate + Orthophosphate (R03350, EC 3.1.3.45). Catalysed by 3-deoxy-D-manno-octulosonate 8-phosphate phosphatase (KDO 8-P phosphatase): E1750_04005.
4. 3-Deoxy-D-manno-octulosonate => CMP-3-deoxy-D-manno-octulosonate. CTP + 3-Deoxy-D-manno-octulosonate <=> Diphosphate + CMP-3-deoxy-D-manno-octulosonate (R03351, EC 2.7.7.38). Catalysed by 3-deoxy-manno-octulosonate cytidylyltransferase (CMP-KDO synthetase): kdsB (E1750_00350).

## dTDP-L-Rha biosynthesis, Glc-1P => dTDP-L-Rha (module M00793, complete in this genome)
1. D-Glucose 1-phosphate => dTDP-glucose. dTTP + D-Glucose 1-phosphate <=> Diphosphate + dTDP-glucose (R02328, EC 2.7.7.24). Catalysed by glucose-1-phosphate thymidylyltransferase: E1750_11150, rfbA (E1750_13835).
2. dTDP-glucose => dTDP-4-oxo-6-deoxy-D-glucose. dTDP-glucose <=> dTDP-4-oxo-6-deoxy-D-glucose + H2O (R06513, EC 4.2.1.46). Catalysed by dTDP-glucose 4,6-dehydratase: E1750_10930, rfbB (E1750_13730).
3. dTDP-4-oxo-6-deoxy-D-glucose <=> dTDP-4-dehydro-beta-L-rhamnose (R06514, EC 5.1.3.13). Catalysed by dTDP-4-dehydrorhamnose 3,5-epimerase: rfbC (E1750_13825).
4. dTDP-4-dehydro-beta-L-rhamnose => dTDP-L-rhamnose. dTDP-L-rhamnose + NADP+ <=> dTDP-4-dehydro-beta-L-rhamnose + NADPH + H+ (R02777, EC 1.1.1.133). Catalysed by dTDP-4-dehydrorhamnose reductase: rfbD (E1750_13830).

## UDP-GalNAcA biosynthesis, UDP-GlcNAc => UDP-GalNAcA (module M01036, complete in this genome)
1. UDP-N-acetyl-alpha-D-glucosamine => UDP-N-acetyl-2-amino-2-deoxy-D-glucuronate. UDP-N-acetyl-alpha-D-glucosamine + 2 NAD+ + H2O <=> UDP-N-acetyl-2-amino-2-deoxy-D-glucuronate + 2 NADH + 2 H+ (R00421, EC 1.1.1.136). Catalysed by UDP-N-acetyl-D-glucosamine/UDP-N-acetyl-D-galactosamine dehydrogenase: E1750_13725.
2. UDP-N-acetyl-2-amino-2-deoxy-D-glucuronate <=> UDP-N-acetyl-D-galactosaminuronic acid (R08706, EC 5.1.3.45). Catalysed by UDP-N-acetylglucosamine/UDP-N-acetyl-alpha-D-glucosaminouronate 4-epimerase: E1750_13720.
3. From the substrate of step 1: UDP-N-acetyl-alpha-D-glucosamine <=> UDP-N-acetyl-D-galactosamine (R00418, EC 5.1.3.7). Catalysed by UDP-N-acetylglucosamine/UDP-N-acetyl-alpha-D-glucosaminouronate 4-epimerase: E1750_13720.
4. UDP-N-acetyl-D-galactosamine => UDP-N-acetyl-D-galactosaminuronic acid. UDP-N-acetyl-D-galactosamine + 2 NAD+ + H2O <=> UDP-N-acetyl-D-galactosaminuronic acid + 2 NADH + 2 H+ (R06894, EC 1.1.1.-). Catalysed by UDP-N-acetyl-D-glucosamine/UDP-N-acetyl-D-galactosamine dehydrogenase: E1750_13725.

## GDP-L-Fuc biosynthesis, GDP-Man => GDP-L-Fuc (module M01016, complete in this genome)
1. GDP-mannose => GDP-4-dehydro-6-deoxy-D-mannose. GDP-mannose <=> GDP-4-dehydro-6-deoxy-D-mannose + H2O (R00888, EC 4.2.1.47). Catalysed by GDPmannose 4,6-dehydratase: gmd (E1750_13600).
2. GDP-4-dehydro-6-deoxy-D-mannose => GDP-L-fucose. GDP-L-fucose + NADP+ <=> GDP-4-dehydro-6-deoxy-D-mannose + NADPH + H+ (R05692, EC 1.1.1.271). Catalysed by GDP-L-fucose synthase: E1750_13590.

## Further reactions
  UDP-glucose => UDP-glucuronate. UDP-glucose + H2O + 2 NAD+ <=> UDP-glucuronate + 2 NADH + 2 H+ (R00286, EC 1.1.1.22). Catalysed by UDPglucose 6-dehydrogenase: E1750_12645.
  N-Acetyl-D-mannosamine 6-phosphate <=> N-Acetylneuraminate 9-phosphate. N-Acetylneuraminate 9-phosphate + Orthophosphate <=> N-Acetyl-D-mannosamine 6-phosphate + Phosphoenolpyruvate + H2O (R04435, EC 2.5.1.56). Catalysed by N-acetylneuraminate synthase: E1750_14005.
  UDP-2-acetamido-2-deoxy-alpha-D-ribo-hex-3-uluronate => UDP-2-acetamido-3-amino-2,3-dideoxy-alpha-D-glucuronate. UDP-2-acetamido-2-deoxy-alpha-D-ribo-hex-3-uluronate + L-Glutamate <=> UDP-2-acetamido-3-amino-2,3-dideoxy-alpha-D-glucuronate + 2-Oxoglutarate (R10141, EC 2.6.1.98). Catalysed by UDP-2-acetamido-2-deoxy-ribo-hexuluronate aminotransferase: E1750_13100.
  N-Acetyl-D-mannosamine => N-Acetylneuraminate. N-Acetylneuraminate + Orthophosphate <=> N-Acetyl-D-mannosamine + Phosphoenolpyruvate + H2O (R01804, EC 2.5.1.56). Catalysed by N-acetylneuraminate synthase: E1750_14005.
  UDP-N-acetyl-alpha-D-glucosamine <=> UDP-N-acetyl-D-mannosamine (R00420, EC 5.1.3.14). Catalysed by UDP-N-acetylglucosamine 2-epimerase (non-hydrolysing): E1750_10945.
  D-Mannose 1-phosphate <=> GDP-mannose. GTP + D-Mannose 1-phosphate <=> Diphosphate + GDP-mannose (R00885, EC 2.7.7.13). Catalysed by mannose-1-phosphate guanylyltransferase: E1750_14295.

## Modules complete in this genome
  CMP-KDO biosynthesis, ribulose-5P => CMP-KDO (M00063)
  dTDP-L-Rha biosynthesis, Glc-1P => dTDP-L-Rha (M00793)
  GDP-L-Fuc biosynthesis, GDP-Man => GDP-L-Fuc (M01016)
  UDP-GalNAcA biosynthesis, UDP-GlcNAc => UDP-GalNAcA (M01036)
